EMBL GEMs Mycobacterium marinum E11: Methionine Metabolism
Organism: Mycobacterium marinum E11
17 reactions and 13 genes.
The model file names no subsystems; reactions are grouped by the subsystem or pathway that their identifiers have in BiGG, VMH, KEGG or MetaCyc, so a group may be only a fragment of its pathway.

1. Homoserine O trans acetylase, EC 2.3.1.31
   Acetyl-CoA + L-Homoserine <=> CoA + O Acetyl L homoserine  (cytosol)
   Genes: metX [WP_012393064_1]

2. O acetylhomoserine  thiol  lyase, EC 2.5.1.49
   Hydrogen sulfide + O Acetyl L homoserine => Acetate + H+ + L-Homocysteine  (cytosol)

3. Adenosylhomocysteinase, EC 3.3.1.1
   S-Adenosyl-L-homocysteine + H2O <=> Adenosine + L-Homocysteine  (cytosol)
   Genes: ahcY [WP_012393163_1]

4. Cystathionine beta synthase, EC 4.2.1.22
   L-Homocysteine + L-Serine => L-Cystathionine + H2O  (cytosol)
   Genes: MMARE11_RS20845 [WP_038581737_1]

5. Cystathionine b-lyase, EC 4.4.1.8
   L-Cystathionine + H2O => L-Homocysteine + Ammonium + Pyruvate  (cytosol)
   Genes: MMARE11_RS05680 [WP_012393065_1] or MMARE11_RS16645 [WP_020730511_1]

6. Homocysteine S-methyltransferase, EC 2.1.1.10
   S-Adenosyl-L-methionine + L-Homocysteine => S-Adenosyl-L-homocysteine + H+ + L-Methionine  (cytosol)
   Genes: MMARE11_RS03955 [WP_099052688_1]

7. S-adenosylhomocysteine nucleosidase, EC 3.2.2.9
   S-Adenosyl-L-homocysteine + H2O => Adenine + S-Ribosyl-L-homocysteine  (cytosol)
   Genes: MMARE11_RS01190 [WP_020731363_1]

8. Methionine adenosyltransferase, EC 2.5.1.6
   ATP + H2O + L-Methionine => S-Adenosyl-L-methionine + Phosphate + Diphosphate  (cytosol)
   Genes: metK [WP_012393969_1]

9. Methionine oxidation (spontaneous)
   Hydrogen peroxide + L-Methionine => H2O + L-Methionine Sulfoxide  (cytosol)
   Genes: none (spontaneous)

10. L-methionine-S-oxide reductase, EC 1.8.4.14
   L-Methionine Sulfoxide + Reduced thioredoxin => H2O + L-Methionine + Oxidized thioredoxin  (cytosol)
   Genes: msrA [WP_012392330_1]

11. Methionine oxidation 2 (spontaneous)
   Hydrogen peroxide + L-Methionine => H2O + L-methionine-R-sulfoxide  (cytosol)
   Genes: none (spontaneous)

12. L-methionine-R-sulfoxide reductase, EC 1.8.4.14
   L-methionine-R-sulfoxide + Reduced thioredoxin => H2O + L-Methionine + Oxidized thioredoxin  (cytosol)
   Genes: msrB [WP_036455494_1]

13. Methionine synthase, EC 2.1.1.13
   5-Methyltetrahydrofolate + L-Homocysteine => H+ + L-Methionine + 5,6,7,8-Tetrahydrofolate  (cytosol)
   Genes: metH [WP_020730805_1]

14. METS, EC 2.1.1.13
   5-Methyltetrahydrofolate + L-Homocysteine => L-Methionine + 5,6,7,8-Tetrahydrofolate  (cytosol)
   Genes: metH [WP_020730805_1]

15. Homoserine O-succinyltransferase, EC 2.3.1.46
   L-Homoserine + Succinyl-CoA => CoA + O-Succinyl-L-homoserine  (cytosol)

16. O-succinylhomoserine lyase (L-cysteine), EC 2.5.1.48
   L-Cysteine + O-Succinyl-L-homoserine => L-Cystathionine + H+ + Succinate  (cytosol)
   Genes: WP_020731668.1 and MMARE11_RS20835 [WP_038580560_1]

17. O succinylhomoserine lyase  elimination   reversible, EC 4.2.99.9
   H2O + O-Succinyl-L-homoserine => 2-Oxobutanoate + H+ + Ammonium + Succinate  (cytosol)
   Genes: WP_020731668.1 and MMARE11_RS20835 [WP_038580560_1]

Genes: ahcY, MMARE11_RS01190, MMARE11_RS05680, MMARE11_RS16645, MMARE11_RS20845, MMARE11_RS03955, metX, metK, metH, msrA, msrB, WP_020731668.1, MMARE11_RS20835